Organism: Anaerobutyricum hallii. Proteins placed by automatic annotation (unreviewed entries).

Sub-pathway: IMP from hypoxanthine
Step 1 of 1: hypoxanthine phosphoribosyltransferase (EC 2.4.2.8). Genes: hpt (DW833_02000, A0A174D745)
  IMP + diphosphate = hypoxanthine + 5-phospho-alpha-D-ribose 1-diphosphate [RHEA:17973]
  GMP + diphosphate = guanine + 5-phospho-alpha-D-ribose 1-diphosphate [RHEA:25424]
Step 1 of 1: hypoxanthine phosphoribosyltransferase (EC 2.4.2.8). Genes: EHLA_3058 (A0A285PWK4)
  GMP + diphosphate = guanine + 5-phospho-alpha-D-ribose 1-diphosphate [RHEA:25424]
  IMP + diphosphate = hypoxanthine + 5-phospho-alpha-D-ribose 1-diphosphate [RHEA:17973]

Pathway: IMP biosynthesis via salvage pathway (purine metabolism) in Anaerobutyricum hallii.
